# Nucleotide excision repair - Polynucleobacter asymbioticus
KEGG pathway pnu03420
Organism: Polynucleobacter asymbioticus (Prokaryotes > Bacteria > Betaproteobacteria > Polynucleobacter)
Projected from a reference pathway through KEGG orthologs, so not all of it need apply to this organism.
Class: Genetic Information Processing > Replication and repair

Nucleotide excision repair (NER) is a mechanism to recognize and repair bulky DNA damage caused by compounds, environmental carcinogens, and exposure to UV-light. In humans hereditary defects in the NER pathway are linked to at least three diseases: xeroderma pigmentosum (XP), Cockayne syndrome (CS), and trichothiodystrophy (TTD). The repair of damaged DNA involves at least 30 polypeptides within two different sub-pathways of NER known as transcription-coupled repair (TCR-NER) and global genome repair (GGR-NER). TCR refers to the expedited repair of lesions located in the actively transcribed strand of genes by RNA polymerase II (RNAP II). In GGR-NER the first step of damage recognition involves XPC-hHR23B complex together with XPE complex (in prokaryotes, uvrAB complex). The following steps of GGR-NER and TCR-NER are similar.

Genes
- Pnuc_1455: DNA ligase (NAD+) [K01972; EC 6.5.1.2]
- Pnuc_1711: DNA polymerase I [K02335; EC 2.7.7.7]
- Pnuc_1715: ATP-dependent DNA helicase UvrD/PcrA/SRS2 [K03657; EC 5.6.2.4]
- Pnuc_1905: excinuclease ABC subunit A [K03701]
- Pnuc_1495: excinuclease ABC subunit B [K03702]
- Pnuc_0415: excinuclease ABC subunit C [K03703]
- Pnuc_0929: transcription-repair coupling factor (superfamily II helicase) [K03723; EC 5.6.2.4]
